SASH3: predicted functional interactions
Reactome functional interaction network. Organism: Homo sapiens.

- SASH3 has a predicted functional interaction (classifier score) with AIF1 (0.89), BTK (0.90), CCR2 (0.94), CD2 (0.93), CD37 (0.93), CD3E (0.94), CD6 (0.89), CD86 (0.90), CORO1A (0.94), CYBB (0.88), FCER1G (0.88), FCGR1A (0.89), HLA-DPA1 (0.89), HLA-DPB1 (0.90), IL12RB1 (0.92), IL2RG (0.90), IRF8 (0.88), LILRB1 (0.90), LILRB2 (0.88), PTPRC (0.91), SAMSN1 (0.91), SLAMF1 (0.93), SLAMF6 (0.96), SPN (0.92), TIGIT (0.91), TLR7 (0.89), TLR8 (0.92), TYROBP (0.89).